Organism: Brachypodium distachyon
Source: MapMan bin assignment (PLAZA 5.0)

Genes assigned to this bin (1):
- LOC104585339 (pentatricopeptide repeat-containing protein At2g13600)

MapMan bin: RNA processing > organelle machinery > RNA modification > C-to-U RNA editing > PPR-type RNA editing factor activities > RNA editing factor (SLO2)
Identifier: 16.11.3.3.4.2
Parent bin: RNA processing > organelle machinery > RNA modification > C-to-U RNA editing > PPR-type RNA editing factor activities
